Organism: Cucumis sativus
Source: MapMan bin assignment (MapMan store resource 536)

Genes assigned to this bin (7):
csav3_4g001030, csav3_7g002200, csav3_2g036170, csav3_2g036180, csav3_4g001040, csav3_3g011140, csav3_4g001060

MapMan bin: Cell wall organisation > hemicellulose > heteromannan > biosynthesis > mannan synthase activities > mannan synthase (CSLD)
Identifier: 21.2.3.1.1.2
Parent bin: Cell wall organisation > hemicellulose > heteromannan > biosynthesis > mannan synthase activities
